Tetrahydrofolate biosynthesis in Helicobacter pylori 26695

Class: Cofactor biosynthesis. Proteins placed by automatic annotation (unreviewed entries).

Sub-pathway: 7,8-dihydrofolate from 2-amino-4-hydroxy-6-hydroxymethyl-7,8-dihydropteridine diphosphate and 4-aminobenzoate
Step 2 of 2: tetrahydrofolate synthase (EC 6.3.2.17); dihydrofolate synthase (EC 6.3.2.12). Genes: HP_1545 (O26070)
  (6S)-5,6,7,8-tetrahydrofolyl-(gamma-L-Glu)(n) + L-glutamate + ATP = (6S)-5,6,7,8-tetrahydrofolyl-(gamma-L-Glu)(n+1) + ADP + phosphate + H(+) [RHEA:10580]
  7,8-dihydropteroate + L-glutamate + ATP = 7,8-dihydrofolate + ADP + phosphate + H(+) [RHEA:23584]
  10-formyltetrahydrofolyl-(gamma-L-Glu)(n) + L-glutamate + ATP = 10-formyltetrahydrofolyl-(gamma-L-Glu)(n+1) + ADP + phosphate + H(+) [RHEA:51904]
  (6R)-5,10-methylenetetrahydrofolyl-(gamma-L-Glu)(n) + L-glutamate + ATP = (6R)-5,10-methylenetetrahydrofolyl-(gamma-L-Glu)(n+1) + ADP + phosphate + H(+) [RHEA:51912]
